# Polycyclic aromatic hydrocarbon degradation - Comamonas thiooxydans
KEGG pathway ctt00624
Organism: Comamonas thiooxydans (Prokaryotes > Bacteria > Betaproteobacteria > Comamonas)
Projected from a reference pathway through KEGG orthologs, so not all of it need apply to this organism.
Class: Metabolism > Xenobiotics biodegradation and metabolism

Phthalate degradation, phthalate => protocatechuate (module M00623, complete in this genome):
1. Phthalate => cis-4,5-Dihydroxycyclohexa-1(6),2-diene-1,2-dicarboxylate. Phthalate + Oxygen + NADH + H+ <=> cis-4,5-Dihydroxycyclohexa-1(6),2-diene-1,2-dicarboxylate + NAD+ (R03630, EC 1.14.12.7). Catalysed by phthalate 4,5-dioxygenase: CtCNB1_1488; phthalate 4,5-dioxygenase reductase component: CtCNB1_1483.
2. cis-4,5-Dihydroxycyclohexa-1(6),2-diene-1,2-dicarboxylate => 4,5-Dihydroxyphthalate. cis-4,5-Dihydroxycyclohexa-1(6),2-diene-1,2-dicarboxylate + NAD+ <=> 4,5-Dihydroxyphthalate + NADH + H+ (R05275, EC 1.3.1.64). Catalysed by phthalate 4,5-cis-dihydrodiol dehydrogenase: CtCNB1_1487.
3. 4,5-Dihydroxyphthalate => 3,4-Dihydroxybenzoate. 4,5-Dihydroxyphthalate <=> 3,4-Dihydroxybenzoate + CO2 (R01635, EC 4.1.1.55). Catalysed by 4,5-dihydroxyphthalate decarboxylase: CtCNB1_1485.

Terephthalate degradation, terephthalate => 3,4-dihydroxybenzoate (module M00624, complete in this genome):
1. Terephthalate => (3S,4R)-3,4-Dihydroxycyclohexa-1,5-diene-1,4-dicarboxylate. Terephthalate + Oxygen + NADH + H+ <=> (3S,4R)-3,4-Dihydroxycyclohexa-1,5-diene-1,4-dicarboxylate + NAD+ (R05148, EC 1.14.12.15). Catalysed by terephthalate 1,2-dioxygenase oxygenase component alpha subunit: CtCNB1_1493; terephthalate 1,2-dioxygenase oxygenase component beta subunit: CtCNB1_1494; terephthalate 1,2-dioxygenase reductase component: CtCNB1_1496.
2. (3S,4R)-3,4-Dihydroxycyclohexa-1,5-diene-1,4-dicarboxylate => 3,4-Dihydroxybenzoate. (3S,4R)-3,4-Dihydroxycyclohexa-1,5-diene-1,4-dicarboxylate + NAD+ <=> 3,4-Dihydroxybenzoate + CO2 + NADH + H+ (R01633, EC 1.3.1.53). Catalysed by 1,2-dihydroxy-3,5-cyclohexadiene-1,4-dicarboxylate dehydrogenase: CtCNB1_1495.

Further reactions:
* 3,4-Dihydroxybenzoate => 4-Carboxy-2-hydroxymuconate semialdehyde. 3,4-Dihydroxybenzoate + Oxygen <=> 4-Carboxy-2-hydroxymuconate semialdehyde (R01632, EC 1.13.11.8). Catalysed by protocatechuate 4,5-dioxygenase, alpha chain: CtCNB1_2415, CtCNB1_2742; protocatechuate 4,5-dioxygenase, beta chain: CtCNB1_2414, CtCNB1_2741.
* 4-Hydroxyphthalate => 3-Hydroxybenzoate. 4-Hydroxyphthalate <=> 3-Hydroxybenzoate + CO2 (R05375, EC 4.1.1.55). Catalysed by 4,5-dihydroxyphthalate decarboxylase: CtCNB1_1485.
* 3-Hydroxybenzoate => 3,4-Dihydroxybenzoate. 3-Hydroxybenzoate + Oxygen + NADPH + H+ <=> 3,4-Dihydroxybenzoate + NADP+ + H2O (R01628, EC 1.14.13.23). Catalysed by 3-hydroxybenzoate 4-monooxygenase: CtCNB1_3410.

Modules complete in this genome:
* Terephthalate degradation, terephthalate => 3,4-dihydroxybenzoate (M00624)
* Phthalate degradation, phthalate => protocatechuate (M00623)
